Gprc5a
Organism: Rattus norvegicus (translated from human by orthology)
Evidence: text mining, prediction, high-throughput screens or automatic expansion of pathway diagrams; not curated as such by hand
Identifier: F7FKD0

Text-mined or predicted regulation:
1. Esr1 regulates transcription of Gprc5a [HTRIdb, PAZAR, DoRothEA confidence D; PMID 18414489]
2. Ssrp1 (FACT complex subunit SSRP1) induces transcription of Gprc5a [ExTRI; PMID 7504177]
3. Transcription factors without a cited paper, each regulates transcription of Gprc5a: A0A8I5ZMQ8, Fos, Foxa1, Gata3, Hnf4a, Mitf [PAZAR, DoRothEA confidence D]; A6IXY6, A6JDG0, A6JXS1, Cdx2, Klf6, Lhx2, Nr1h2, Prox1, Tcf7l2 [ReMap, DoRothEA confidence D]; A6JNT8, Ep300, Gtf2f1, Jund, Nr3c1, Rad21, Smc3 [ENCODE-proximal]; Epas1 [ARACNe-GTEx, PAZAR, DoRothEA confidence D]; Fosl1, Klf5 [ARACNe-GTEx, ReMap, DoRothEA confidence C]; Gata2 [ENCODE-proximal, PAZAR, DoRothEA confidence D]; Smad3 [ARACNe-GTEx, JASPAR, ReMap, DoRothEA confidence B]; Tfap2c [ENCODE-proximal, HOCOMOCO, JASPAR, PAZAR, DoRothEA confidence C]